Alpha-ribazole biosynthesis in candidate division MSBL1 archaeon SCGC-AAA259O05

Class: Nucleoside biosynthesis. Proteins placed by automatic annotation (unreviewed entries).

Sub-pathway: alpha-ribazole from 5,6-dimethylbenzimidazole
Step 1 of 2: nicotinate-nucleotide--dimethylbenzimidazole phosphoribosyltransferase (EC 2.4.2.21). Genes: AKJ41_00190 (A0A133V5V5)
  5,6-dimethylbenzimidazole + nicotinate beta-D-ribonucleotide = alpha-ribazole 5'-phosphate + nicotinate + H(+) [RHEA:11196]
